Glyoxylate and dicarboxylate metabolism in Anaerostipes caccae ERR1203925
Subsystem of AGORA2 Anaerostipes caccae ERR1203925, a genome-scale metabolic model of Anaerostipes caccae ERR1203925, version 2.01. It holds 10 reactions and 10 genes.

1. lacaldehyde reductase (S-propane-1,2-diol forming), EC 1.1.1.77
   H+ + (S)-lactaldehyde + NADH ⇌ (S)-propane-1,2-diol + NAD+  (cytosol)
   Genes: ERR1203925.contigs.RAST.CDS.944

2. Phosphoglycolate Phosphatase, EC 3.1.3.18
   2-phosphonatoglycolate(3-) + H2O → glycolate + phosphate  (cytosol)
   Genes: ERR1203925.contigs.RAST.CDS.1924 or ERR1203925.contigs.RAST.CDS.419 or ERR1203925.contigs.RAST.CDS.600

3. Glycolate oxidase, EC 1.1.3.15
   glycolate + O2 → glyoxylate + Hydrogen peroxide  (cytosol)
   Genes: (ERR1203925.contigs.RAST.CDS.2656 or ERR1203925.contigs.RAST.CDS.1488) and unknown gene

4. Glyoxylate Oxidase
   glyoxylate + H2O + NAD+ → 2 H+ + NADH + oxalate(2-)  (cytosol)
   Genes: ERR1203925.contigs.RAST.CDS.2533

5. Glycolate oxidase, EC 1.1.3.15
   glycolate + Ubiquinone-8 → glyoxylate + Ubiquinol-8  (cytosol)
   Genes: unknown genes and (ERR1203925.contigs.RAST.CDS.2656 or ERR1203925.contigs.RAST.CDS.1488)

6. Glycolate oxidase, EC 1.1.3.15
   glycolate + Menaquinone 8 → glyoxylate + Menaquinol 8  (cytosol)
   Genes: (ERR1203925.contigs.RAST.CDS.1488 or ERR1203925.contigs.RAST.CDS.2656) and unknown genes

7. Glycolate oxidase, EC 1.1.3.15
   2-Demethylmenaquinone 8 + glycolate → 2-Demethylmenaquinol 8 + glyoxylate  (cytosol)
   Genes: unknown genes and (ERR1203925.contigs.RAST.CDS.1488 or ERR1203925.contigs.RAST.CDS.2656)

8. L(+)-tartrate dehydratase, EC 4.2.1.32
   L-tartrate → H2O + Oxaloacetate  (cytosol)
   Genes: ERR1203925.contigs.RAST.CDS.3361 or ERR1203925.contigs.RAST.CDS.3360

9. tartronate semialdehyde reductase irreversible
   2-Hydroxy-3-oxopropanoate + H+ + NADH → D-glycerate + NAD+  (cytosol)
   Genes: ERR1203925.contigs.RAST.CDS.1011

10. tartronate semialdehyde reductase, NADP, EC 1.1.1.60
   2-Hydroxy-3-oxopropanoate + H+ + NADPH ⇌ D-glycerate + NADP+  (cytosol)
   Genes: ERR1203925.contigs.RAST.CDS.1011